MapMan bin: Protein modification > phosphorylation > protein serine/threonine phosphatase superfamily > PPP Fe-Zn-dependent phosphatase families
Species: Physcomitrium patens
Database: MapMan bin assignment (PLAZA 5.0)
Identifier: 18.4.25.1
Parent bin: Protein modification > phosphorylation > protein serine/threonine phosphatase superfamily
Child terms with annotated genes: Protein modification > phosphorylation > protein serine/threonine phosphatase superfamily > PPP Fe-Zn-dependent phosphatase families > PP1-class phosphatase (4); Protein modification > phosphorylation > protein serine/threonine phosphatase superfamily > PPP Fe-Zn-dependent phosphatase families > PP2A-class  phosphatase complexes (30); Protein modification > phosphorylation > protein serine/threonine phosphatase superfamily > PPP Fe-Zn-dependent phosphatase families > PP4-class phosphatase complex (10); Protein modification > phosphorylation > protein serine/threonine phosphatase superfamily > PPP Fe-Zn-dependent phosphatase families > PP5-class phosphatase (2); Protein modification > phosphorylation > protein serine/threonine phosphatase superfamily > PPP Fe-Zn-dependent phosphatase families > PP6-class phosphatase (3); Protein modification > phosphorylation > protein serine/threonine phosphatase superfamily > PPP Fe-Zn-dependent phosphatase families > PP7-class phosphatase (3); Protein modification > phosphorylation > protein serine/threonine phosphatase superfamily > PPP Fe-Zn-dependent phosphatase families > PPKL-class phosphatase (BSU/BSL) (6); Protein modification > phosphorylation > protein serine/threonine phosphatase superfamily > PPP Fe-Zn-dependent phosphatase families > Shewanella-like phosphatase (SLP) (4)

Protein modification > phosphorylation > protein serine/threonine phosphatase superfamily > PPP Fe-Zn-dependent phosphatase families > PP1-class phosphatase (4):
LOC112284700 LOC112284632 LOC112278913 LOC112288243

Protein modification > phosphorylation > protein serine/threonine phosphatase superfamily > PPP Fe-Zn-dependent phosphatase families > PP2A-class  phosphatase complexes (30):
- LOC112274379 (serine/threonine protein phosphatase 2A 55 kDa regulatory subunit B)
- LOC112274464 (serine/threonine protein phosphatase 2A regulatory subunit B''alpha)
- LOC112274949 (serine/threonine protein phosphatase 2A 55 kDa regulatory subunit B)
- LOC112275765 (serine/threonine protein phosphatase 2A 55 kDa regulatory subunit B)
- LOC112276124 (serine/threonine protein phosphatase 2A 57 kDa regulatory subunit B')
- LOC112277123 (serine/threonine protein phosphatase 2A 57 kDa regulatory subunit B')
- LOC112277143 (serine/threonine-protein phosphatase PP2A-2 catalytic subunit)
- LOC112277397 (serine/threonine-protein phosphatase PP2A catalytic subunit)
- LOC112277736 (serine/threonine-protein phosphatase PP2A-2 catalytic subunit)
- LOC112278443 (uncharacterized LOC112278443)
- LOC112278804 (serine/threonine protein phosphatase 2A regulatory subunit B''beta)
- LOC112281327 (serine/threonine-protein phosphatase PP2A-2 catalytic subunit)
- LOC112283448 (putative serine/threonine-protein phosphatase 2A regulatory subunit B'' subunit TON2)
- LOC112283747 (uncharacterized LOC112283747)
- LOC112284963 (serine/threonine protein phosphatase 2A 55 kDa regulatory subunit B)
- LOC112285862 (serine/threonine protein phosphatase 2A 57 kDa regulatory subunit B')
- LOC112288840 (serine/threonine protein phosphatase 2A 55 kDa regulatory subunit B)
- LOC112289189 (serine/threonine protein phosphatase 2A regulatory subunit B''beta)
- LOC112291434 (serine/threonine protein phosphatase 2A 57 kDa regulatory subunit B')
- LOC112291877 (serine/threonine protein phosphatase 2A regulatory subunit B''beta)
- LOC112293505 (uncharacterized LOC112293505)
- LOC112293808 (serine/threonine-protein phosphatase PP2A catalytic subunit)
- LOC112293901 (serine/threonine protein phosphatase 2A 57 kDa regulatory subunit B')
- LOC112294030 (serine/threonine protein phosphatase 2A regulatory subunit B''alpha)
- LOC112295582 (serine/threonine protein phosphatase 2A 55 kDa regulatory subunit B)
- LOC112295956 (serine/threonine protein phosphatase 2A 55 kDa regulatory subunit B)
- Pp3c10_7960
- Pp3c17_15560
- Pp3c17_15690
- Pp3c6_29310

Protein modification > phosphorylation > protein serine/threonine phosphatase superfamily > PPP Fe-Zn-dependent phosphatase families > PP4-class phosphatase complex (10):
LOC112277042, LOC112277855, LOC112280028, LOC112281391, LOC112281396, LOC112285908, LOC112289699, Pp3c20_5600, Pp3c8_1590, Pp3c8_1595

Protein modification > phosphorylation > protein serine/threonine phosphatase superfamily > PPP Fe-Zn-dependent phosphatase families > PP5-class phosphatase (2):
- LOC112285232 (serine/threonine-protein phosphatase 5)
- LOC112288135 (serine/threonine-protein phosphatase 5)

Protein modification > phosphorylation > protein serine/threonine phosphatase superfamily > PPP Fe-Zn-dependent phosphatase families > PP6-class phosphatase (3):
LOC112285117 Pp3c11_22240 Pp3c11_22244

Protein modification > phosphorylation > protein serine/threonine phosphatase superfamily > PPP Fe-Zn-dependent phosphatase families > PP7-class phosphatase (3):
LOC112275039, LOC112286607, LOC112292237

Protein modification > phosphorylation > protein serine/threonine phosphatase superfamily > PPP Fe-Zn-dependent phosphatase families > PPKL-class phosphatase (BSU/BSL) (6):
- LOC112282668 (serine/threonine-protein phosphatase BSL3)
- LOC112283566 (serine/threonine-protein phosphatase BSL3)
- LOC112287603 (serine/threonine-protein phosphatase BSL3)
- LOC112287721 (serine/threonine-protein phosphatase BSL2 homolog)
- LOC112293331 (serine/threonine-protein phosphatase BSL3)
- Pp3c1_18520

Protein modification > phosphorylation > protein serine/threonine phosphatase superfamily > PPP Fe-Zn-dependent phosphatase families > Shewanella-like phosphatase (SLP) (4):
- LOC112277613 (shewanella-like protein phosphatase 1)
- LOC112294476 (shewanella-like protein phosphatase 2)
- Pp3c16_8111
- LOC112293092 (shewanella-like protein phosphatase 1)
